Protein glycosylation in Gordonia mangrovi

Class: Protein modification. Proteins placed by automatic annotation (unreviewed entries).

Other members. Genes: GIY30_16180 (A0A6L7GSM0)
